Organism: Zea mays CML333
Source: MaizeGDB_E2P2_CML333 E2P2 pathway table (computationally predicted pathway/genome database)

Reactions in order:
1. H+ + pyruvate => acetaldehyde + CO2 (EC 4.1.1.1)
   enzyme: pyruvate decarboxylase, encoded by Zm00026ab013490, Zm00026ab334830, Zm00026ab339520, Zm00026ab355250, Zm00026ab437040

Genes (5): Zm00026ab013490, Zm00026ab334830, Zm00026ab339520, Zm00026ab355250, Zm00026ab437040

Pathway name: acetaldehyde biosynthesis II

Identifier: PWY-6330
Synonyms: PDH-bypass; ligt-dark transition acetaldehyde biosynthesis
Pathway class: Acetaldehyde Biosynthesis; Phytoalexin Biosynthesis
Expected taxonomic range: Viridiplantae
Expected taxonomic range: Viridiplantae
References: PMID 19698964, 16666209, 16665586, 19538397

Summary (from the reference record of this pathway):
Acetaldehyde is one of the products that are released by plants into the atmosphere. This compound is reactive and of immense interest to atmospheric chemists, who are not able to account for large amounts of biogenic acetaldehyde [PMID 19538397]. Two models that explain the biosynthesis of acetaldehyde have been proposed. According to the model depicted here, which is related to light-dark transition, acetaldehyde is produced as a correction for imbalance in the cytosolic and mitochondrial pyruvate concentrations. This pathway premises on the hypothesis that the acetaldehyde is synthesized in the leaf itself by the action of tissue localized pyruvate decarboxylase, which is usually present in the leaf veins and petioles [PMID 19698964]. This pathway is similar to the (pyruvate dehydrogenase) PDH-bypass pathway for acetaldehyde that has been studied in the context of pollen development.
